suberin monomers biosynthesis

Organism: Ricinus communis
Source: CastorbeanCyc enzyme list, placed on PMN pathways by enzyme name (computationally predicted pathway/genome database)

Reaction steps:
1. L-phenylalanine => trans-cinnamate + ammonium (EC 4.3.1.25, 4.3.1.24; PHENYLALANINE-AMMONIA-LYASE-RXN)
   enzyme: phenylalanine ammonia-lyase, encoded by 29912.T000017, 29912.T000018, 29912.T000019, 29912.T000020, 28507.T000001, 30078.T000112, 29638.T000001
2. H+ + trans-cinnamate + dioxygen + NADPH => H2O + NADP+ + 4-coumarate (EC 1.14.13.11; TRANS-CINNAMATE-4-MONOOXYGENASE-RXN)
   enzyme: cinnamate 4-hydroxylase, encoded by 43540.T000003, 29976.T000019
3. H+ + 4-coumarate + NADPH + dioxygen => trans-caffeate + H2O + NADP+ (EC 1.14.14.96; RXN-1103)
   enzyme: 4-coumarte,NADPH:oxygen oxidoreductase (3-hydroxylating), encoded by 30147.T000388
4. trans-caffeate + coenzyme A + ATP => (E)-caffeoyl-CoA + AMP + diphosphate (EC 6.2.1.12; RXN-1126)
   no enzyme is linked to this step in the database
5. S-adenosyl-L-methionine + (E)-caffeoyl-CoA => H+ + feruloyl-CoA + S-adenosyl-L-homocysteine (EC 2.1.1.104; CAFFEOYL-COA-O-METHYLTRANSFERASE-RXN)
   enzyme: caffeoyl-CoA O-methyltransferase, encoded by 29912.T000134, 29912.T000135, 29968.T000003, 30076.T000069, 30115.T000066, 30115.T000067, 30115.T000068, 29801.T000103
6. S-adenosyl-L-methionine + trans-caffeate => H+ + ferulate + S-adenosyl-L-homocysteine (EC 2.1.1.68; RXN-1104)
   enzyme: caffeate O-methyltransferase, encoded by 29912.T000134, 29912.T000135, 30068.T000101, 30076.T000022, 30076.T000025, 30131.T000377, 29672.T000006, 29728.T000030, 29728.T000031, 29728.T000035
   follows step 3
7. ferulate + ATP + coenzyme A => feruloyl-CoA + AMP + diphosphate (EC 6.2.1.34; 6.2.1.34-RXN)
   no enzyme is linked to this step in the database
8. feruloyl-CoA + tyramine => H+ + N-feruloyltyramine + coenzyme A (EC 2.3.1.110; TYRAMINE-N-FERULOYLTRANSFERASE-RXN)
   no enzyme is linked to this step in the database
   follows step 5
9. oleoyl-CoA + H2O => H+ + oleate + coenzyme A (EC 3.1.2.2; RXN-9666)
   no enzyme is linked to this step in the database
10. oleate + dioxygen + a reduced [NADPH-hemoprotein reductase] => 18-hydroxyoleate + an oxidized [NADPH-hemoprotein reductase] + H2O (EC 1.14.14.80; RXN-16400)
   no enzyme is linked to this step in the database
11. 18-hydroxyoleate + NADP+ => 18-oxo-oleate + NADPH + H+ (EC 1.1.1; RXN-16416)
   enzyme: 18-hydroxyoleate dehydrogenase, encoded by 28694.T000013, 30147.T000597, 30190.T000347, 29813.T000052
12. 18-oxo-oleate + NADP+ + H2O => α,ω-9Z-octadecenedioate + NADPH + 2 H+ (EC 1.2.1; RXN-16417)
   no enzyme is linked to this step in the database
13. α,ω-9Z-octadecenedioate + coenzyme A + ATP => ω-carboxy-(9Z)-octadec-9-enoyl-CoA + diphosphate + AMP (EC 6.2.1.3; RXN-16418)
   no enzyme is linked to this step in the database
14. palmitoyl-CoA + H2O => H+ + palmitate + coenzyme A (EC 3.1.2.2; PALMITOYL-COA-HYDROLASE-RXN)
   enzyme: palmitoyl-CoA thioesterase, encoded by 27866.T000013, 28060.T000002, 28060.T000003, 29938.T000022, 30174.T000418
15. palmitate + dioxygen + a reduced [NADPH-hemoprotein reductase] => 16-hydroxypalmitate + an oxidized [NADPH-hemoprotein reductase] + H2O (EC 1.14.14.80; RXN-16398)
   no enzyme is linked to this step in the database
16. 16-hydroxypalmitate + coenzyme A + ATP => 16-hydroxypalmitoyl-CoA + diphosphate + AMP (EC 6.2.1.3; RXN-16389)
   no enzyme is linked to this step in the database
17. docosanoyl-CoA + NADPH + dioxygen + H+ => 22-hydroxy-docosanoyl-CoA + NADP+ + H2O (EC 1.14.13; RXN-12155)
   no enzyme is linked to this step in the database
18. 22-hydroxy-docosanoyl-CoA + NADP+ => 22-oxo-docosanoyl-CoA + NADPH + H+ (EC 1.1.1; RXN-12156)
   no enzyme is linked to this step in the database
19. 22-oxo-docosanoyl-CoA + NADP+ + H2O => 22-carboxy-docosanoyl-CoA + NADPH + 2 H+ (EC 1.2.1; RXN-12157)
   no enzyme is linked to this step in the database

Genes (35): 29912.T000017, 29912.T000018, 29912.T000019, 29912.T000020, 28507.T000001, 30078.T000112, 29638.T000001, 43540.T000003, 29976.T000019, 30147.T000388, 29912.T000134, 29912.T000135, 29968.T000003, 30076.T000069, 30115.T000066, 30115.T000067, 30115.T000068, 29801.T000103, 30068.T000101, 30076.T000022, 30076.T000025, 30131.T000377, 29672.T000006, 29728.T000030, 29728.T000031, 29728.T000035, 28694.T000013, 30147.T000597, 30190.T000347, 29813.T000052, 27866.T000013, 28060.T000002, 28060.T000003, 29938.T000022, 30174.T000418

Identifier: PWY-1121
Pathway class: Metabolic Clusters; Plant Cell Structures
Linked pathways: docosanoyl-CoA -> very long chain fatty acid biosynthesis II; palmitoyl-CoA -> palmitate biosynthesis II (bacteria and plants); oleoyl-CoA -> oleate biosynthesis I (plants); L-phenylalanine -> L-phenylalanine biosynthesis II
Evidence in the reference record: experimental
References: PMID 19525321

Summary (from the reference record of this pathway):
Suberin is a polymeric plant cell wall constituent mainly found in the epidermal tissues of underground plant parts. Suberin consists of two domains, a polyaromatic and a polyaliphatic domain. The polyaromatics are predominately located within the primary cell wall, and the polyaliphatics are located between the primary cell wall and the plasmalemma. The two domains are supposed to be cross-linked. The exact qualitative and quantitative composition of suberin monomers varies in different species. The major monomers found in the potato tuber polyaliphatics are ω-hydroxyacids (mainly 18-hydroxyoleate) and α,ω-diacids (mainly octadecenedioate). The monomers of the polyaromatics are hydroxycinnamic acids and derivatives. N-feruloyltyramine is a major aromatic monomer found in suberized potato tubers. In addition to the aromatics and aliphatics components, glycerol has been reported a major suberin component in potato. The role of glycerol is proposed to interlink aliphatic monomers, and possibly also to link polyaliphatics to polyaromatics, during suberin polymer assembly. The polymerization step of aromatic monomers has been shown to involve a peroxidase reaction. Note that the biosynthesis of suberin aliphatic monomers shares the same upstream reactions with cutin biosynthesis, and the biosynthesis of aromatics shares the same upstream reactions with lignin biosynthesis. Although both suberin and cutin contain aliphatic monomers, suberin differs from cutin by the chain length of aliphatic monomers, which can range from C16 to C32. The pathway depicted here represents the biosynthesis of the major suberin monomers, namely 18-hydroxyoleate, octadecenedioate, and N-feruloyltyramine, characterized in potato, as well as very long chain aliphatic monomers found in many plants.
